# Photosynthesis > photophosphorylation > photosystem II > PS-II complex > oxygen-evolving center (OEC) extrinsic components

Organism: Carica papaya
Source: MapMan bin assignment (PLAZA 5.0)

Photosynthesis > photophosphorylation > photosystem II > PS-II complex > oxygen-evolving center (OEC) extrinsic components > component OEC33/PsbO (1):
Cpa.g.sc15.103

Photosynthesis > photophosphorylation > photosystem II > PS-II complex > oxygen-evolving center (OEC) extrinsic components > component OEC23/PsbP (1):
- Cpa.g.sc187.7

Photosynthesis > photophosphorylation > photosystem II > PS-II complex > oxygen-evolving center (OEC) extrinsic components > component OEC16/PsbQ (1):
- Cpa.g.sc139.72

Identifier: 1.1.1.2.2
Parent bin: Photosynthesis > photophosphorylation > photosystem II > PS-II complex
Child terms with annotated genes: Photosynthesis > photophosphorylation > photosystem II > PS-II complex > oxygen-evolving center (OEC) extrinsic components > component OEC33/PsbO (1); Photosynthesis > photophosphorylation > photosystem II > PS-II complex > oxygen-evolving center (OEC) extrinsic components > component OEC23/PsbP (1); Photosynthesis > photophosphorylation > photosystem II > PS-II complex > oxygen-evolving center (OEC) extrinsic components > component OEC16/PsbQ (1)
